Organism: Helianthus annuus
Source: MapMan bin assignment (PLAZA 5.0)

Genes assigned to this bin (36):
HanXRQChr06g0176401, HanXRQChr01g0010701, HanXRQChr04g0095141, HanXRQChr17g0560581, HanXRQChr15g0491281, HanXRQChr17g0554811, HanXRQChr17g0541771, HanXRQChr16g0509291, HanXRQChr12g0369471, HanXRQChr03g0070981, HanXRQChr14g0458401, HanXRQChr17g0561761, HanXRQChr12g0372741, HanXRQChr13g0391221, HanXRQChr08g0237531, HanXRQChr15g0481351, HanXRQChr16g0518561, HanXRQChr16g0524651, HanXRQChr08g0217881, HanXRQChr01g0021901, HanXRQChr16g0516781, HanXRQChr10g0299561, HanXRQChr14g0445441, HanXRQChr14g0456431, HanXRQChr15g0481361,
HanXRQChr01g0005121, HanXRQChr08g0221281, HanXRQChr06g0171401, HanXRQChr04g0107961, HanXRQChr17g0563411, HanXRQChr01g0017361, HanXRQChr07g0201791, HanXRQChr15g0481341, HanXRQChr15g0481371, HanXRQChr16g0499551, HanXRQChr06g0179091

MapMan bin: Vesicle trafficking > post-Golgi trafficking > vesicle tethering > RAB-GTPase activities > A-class RAB GTPase
Identifier: 22.3.4.1.1
Parent bin: Vesicle trafficking > post-Golgi trafficking > vesicle tethering > RAB-GTPase activities
